Lipoprotein biosynthesis (signal peptide cleavage) in Neisseria canis

Class: Protein modification. Proteins placed by automatic annotation (unreviewed entries).

Other members. Genes: lspA (NCTC10296_01301, A0A448D8K7)
